L-kynurenine degradation in Neohortaea acidophila

Class: Amino-acid degradation. Proteins placed by automatic annotation (unreviewed entries).

Sub-pathway: L-alanine and anthranilate from L-kynurenine
Step 1 of 1: kynureninase (EC 3.7.1.3). Genes: BNA5 (BDY17DRAFT_289878, A0A6A6Q609)
  L-kynurenine + H2O = anthranilate + L-alanine + H(+) [RHEA:16813]
  3-hydroxy-L-kynurenine + H2O = 3-hydroxyanthranilate + L-alanine + H(+) [RHEA:25143]
